# Amino acid metabolism > degradation > gamma-aminobutyrate (GABA) > succinate formation

Organism: Schrenkiella parvula
Source: MapMan bin assignment (PLAZA 5.0)

Amino acid metabolism > degradation > gamma-aminobutyrate (GABA) > succinate formation > NAD-dependent succinic semialdehyde dehydrogenase (1):
Sp5g34490

Identifier: 4.2.2.2
Parent bin: Amino acid metabolism > degradation > gamma-aminobutyrate (GABA)
Child terms with annotated genes: Amino acid metabolism > degradation > gamma-aminobutyrate (GABA) > succinate formation > NAD-dependent succinic semialdehyde dehydrogenase (1)
